EMBL GEMs Roseivivax atlanticus 22II s10s: Polyprenyl Metabolism
Organism: Roseivivax atlanticus 22II s10s
3 reactions and 2 genes.
The model file names no subsystems; reactions are grouped by the subsystem or pathway that their identifiers have in BiGG, VMH, KEGG or MetaCyc, so a group may be only a fragment of its pathway.

1. Decaprenyl synthase (DPPS), EC 2.5.1.91
   Farnesyl diphosphate + 7 Isopentenyl diphosphate → 7 Diphosphate + All trans Decaprenyl diphosphate  (cytosol)
   Genes: WP_043843778.1

2. Undecaprenyl-diphosphate synthase (UDPDPS)
   Isopentenyl diphosphate + All trans Decaprenyl diphosphate → Diphosphate + Undecaprenyl diphosphate  (cytosol)
   Genes: WP_043843778.1

3. 2C-methyl-D-erythritol 2,4 cyclodiphosphate dehydratase (MECDPDH)
   2-C-methyl-D-erythritol 2,4-cyclodiphosphate + H+ → 1-hydroxy-2-methyl-2-(E)-butenyl 4-diphosphate + H2O  (cytosol)
   Genes: WP_043841580.1

Genes: WP_043843778.1, WP_043841580.1